EMBL GEMs Solirubrobacter soli DSM 22325: 4 hydroxyphenylacetate catabolism
Organism: Solirubrobacter soli DSM 22325
7 reactions and 9 genes.
The model file names no subsystems; reactions are grouped by the subsystem or pathway that their identifiers have in BiGG, VMH, KEGG or MetaCyc, so a group may be only a fragment of its pathway.

- FADH2 + O2 + 4-Hydroxyphenylacetate → FAD + H2O + 3-4-Dihydroxyphenylacetate in the cytosol. 4 hydroxyphenylacetate 3 monooxygenase FADH2 (EC 1.14.14.9), encoded by WP_037502517.1.
- O2 + 3-4-Dihydroxyphenylacetate → H+ + 2-Hydroxy-5-carboxymethylmuconate-Semialdehyde in the cytosol. 3 4 dihydroxyphenylacetate 2 3 dioxygenase (EC 1.13.11.15), no gene assigned.
- H2O + NAD+ + 2-Hydroxy-5-carboxymethylmuconate-Semialdehyde → 2 H+ + NADH + 5-Carboxymethyl-2-hydroxymuconate in the cytosol. 4 carboxy 2 hydroxymuconate 6 semialdehyde dehydrogenase (EC 1.2.1.60), encoded by WP_037494259.1.
- H+ + NADH + O2 + 4-Hydroxyphenylacetate → H2O + NAD+ + 3-4-Dihydroxyphenylacetate in the cytosol. 4 hydroxyphenylacetate 3 monooxygenase nadh (EC 1.14.14.9), encoded by WP_028062998.1 or WP_037502517.1 or (WP_028062998.1 and WP_037502517.1).
- H+ + 5-Carboxy-2-oxohept-3-enedioate → CO2 + 2-Hydroxyhepta-2-4-dienedioate in the cytosol. 5 carboxy 2 oxohept 3 enedioate decarboxylation, encoded by WP_028062410.1 or WP_028063580.1 or WP_084284738.1.
- H2O + 2-Hydroxyhepta-2-4-dienedioate → 4-Hydroxy-2-ketopimelate in the cytosol. 2hh24dd hydratase, encoded by WP_084286383.1.
- 4-Hydroxy-2-ketopimelate → Pyruvate + Succinic semialdehyde in the cytosol. 4h2kpi Lyase (EC 4.1.2.52), encoded by WP_028068129.1 or WP_053227707.1.